UMP biosynthesis via salvage pathway in Pseudomonas mangrovi

Class: Pyrimidine metabolism. Proteins placed by automatic annotation (unreviewed entries).

Sub-pathway: UMP from uracil
Step 1 of 1: uracil phosphoribosyltransferase (EC 2.4.2.9). Genes: upp (DBO85_08930, A0A2T5PA87)
  UMP + diphosphate = 5-phospho-alpha-D-ribose 1-diphosphate + uracil [RHEA:13017]
